One subsystem of EMBL GEMs Pelagibaca bermudensis HTCC2601, a genome-scale metabolic model of Pelagibaca bermudensis HTCC2601: 4 reactions and 4 genes.
The model file names no subsystems; reactions are grouped by the subsystem or pathway that their identifiers have in BiGG, VMH, KEGG or MetaCyc, so a group may be only a fragment of its pathway.

reaction | equation | compartment | EC | gene rule | PMID
Glycine C acetyltransferase  irreversible | L-2-Amino-3-oxobutanoate + CoA => Acetyl-CoA + Glycine | cytosol | 2.3.1.37 | WP_007799421.1 | -
HSDx | L-Homoserine + NAD+ <=> L-Aspartate 4-semialdehyde + H+ + NADH | cytosol | 1.1.1.3 | JF542_RS14490 [WP_007797364_1] | -
L-allo-Threonine Aldolase | L-Allo-threonine => Acetaldehyde + Glycine | cytosol | 4.1.2.5 | WP_007793010.1 or WP_007796821.1 | -
Threonine aldolase | L-Threonine => Acetaldehyde + Glycine | cytosol | 4.1.2.5 | WP_007793010.1 or WP_007796821.1 | -

Genes: WP_007799421.1, JF542_RS14490, WP_007793010.1, WP_007796821.1

Subsystem: Glycine, serine, alanine, and threonine metabolism